A KEGG organism pathway
Organism: Caldicellulosiruptor naganoensis (Prokaryotes > Bacteria > other Bacillota > Caldicellulosiruptor)
The steps and any description are KEGG's general ones. This genome's genes are matched to them by orthology.
Only part of this genome's gene assignments is listed here.

## Genes
- OTJ99_001962: dihydropteroate synthase [K00548; EC 2.1.1.13]
- OTJ99_001201: serine hydroxymethyltransferase [K00600; EC 2.1.2.1]

The pathway described above: Folate transport and metabolism - Caldicellulosiruptor naganoensis
KEGG pathway cnag04981
Class: Organismal Systems > Digestive system
